Organism: Candidatus Desulfovibrio trichonymphae. Proteins placed by automatic annotation (unreviewed entries).

Sub-pathway: (R)-pantoate from 3-methyl-2-oxobutanoate
Step 1 of 2: 3-methyl-2-oxobutanoate hydroxymethyltransferase (EC 2.1.2.11). Genes: panB (RSDT_0655, A0A1J1DQQ5)
  (6R)-5,10-methylene-5,6,7,8-tetrahydrofolate + 3-methyl-2-oxobutanoate + H2O = 2-dehydropantoate + (6S)-5,6,7,8-tetrahydrofolate [RHEA:11824]

Sub-pathway: (R)-pantothenate from (R)-pantoate and beta-alanine
Step 1 of 1: pantoate--beta-alanine ligase (AMP-forming) (EC 6.3.2.1). Genes: panC (RSDT_0215, A0A1J1DPG0)
  (R)-pantoate + beta-alanine + ATP = (R)-pantothenate + AMP + diphosphate + H(+) [RHEA:10912]

Pathway: (R)-pantothenate biosynthesis (cofactor biosynthesis) in Candidatus Desulfovibrio trichonymphae.
